Organism: Mus musculus
Category: Metabolite Pathway / Metabolic

Summary
L-Ascorbate commonly known as vitamin C is a reducing agent and cofactor in reactions catalyzed by copper-dependent monooxygenases and iron-dependent dioxygenases. It is synthesized from direct hydrolysis of UDP-α-D-glucuronate by enzymes bound to the endoplasmic reticulum membrane. It can be biosynthesized in many plants and bacteria and used as vitamin supplements. Other common uses include being an additive for beverage production and live stock feed. Without sufficient levels of L-ascorbate disorders such as scurvy may develop.

Reactions
1. Uridine diphosphate glucuronic acid + Water => Hydrogen Ion + Uridine 5'-diphosphate + D-glucopyranuronate; enzyme: Beta-glucuronidase (Gusb); EC 3.2.1.31; in Smooth Endoplasmic Reticulum
2. D-glucopyranuronate => aldehydo-D-glucuronate; spontaneous; in Endoplasmic Reticulum Membrane
3. NADPH + aldehydo-D-glucuronate + Hydrogen Ion => Gulonic acid + NADP; enzyme: Alcohol dehydrogenase [NADP(+)] (Akr1a1); EC 1.1.1.2; in Endoplasmic Reticulum Membrane
4. Hydrogen Ion + Gulonic acid <=> Water + L-Gulonolactone; enzyme: Regucalcin (Rgn); EC 3.1.1.17
5. Oxygen + L-Gulonolactone => Hydrogen peroxide + L-xylo-Hexulonolactone; enzyme: L-gulonolactone oxidase (Gulo); in Endoplasmic Reticulum Membrane
6. L-xylo-Hexulonolactone => Ascorbic acid + Hydrogen Ion; spontaneous

Linked pathways
UDP-α-D-glucuronate Biosynthesis via Uridine diphosphate glucuronic acid

Proteins
L-gulonolactone oxidase (Gulo, P58710); Beta-glucuronidase (Gusb, P12265); Regucalcin (Rgn, Q64374); Alcohol dehydrogenase [NADP(+)] (Akr1a1, Q9JII6)

Metabolites
Ascorbic acid; D-glucopyranuronate; Gulonic acid; Hydrogen Ion; Hydrogen peroxide; L-Gulonolactone; L-xylo-Hexulonolactone; NADP; NADPH; Oxygen; Uridine 5'-diphosphate; Uridine diphosphate glucuronic acid; Water; aldehydo-D-glucuronate

References
PMID 15991, PMID 17222174, PMID 2891607, PMID 3397060, PMID 3196706, PMID 10842086, PMID 16141072, PMID 15489334, PMID 8765750, PMID 9278263, PMID 14962674

Pathway: Ascorbate Biosynthesis (SMP0063817, PW064822)